L-histidine biosynthesis in Lentilactobacillus parafarraginis F0439

Class: Amino-acid biosynthesis. Proteins placed by automatic annotation (unreviewed entries).

Sub-pathway: L-histidine from 5-phospho-alpha-D-ribose 1-diphosphate
Step 1 of 9: ATP phosphoribosyltransferase (EC 2.4.2.17). Genes: hisG (HMPREF9103_00372, G9ZKX4)
  1-(5-phospho-beta-D-ribosyl)-ATP + diphosphate = 5-phospho-alpha-D-ribose 1-diphosphate + ATP [RHEA:18473]
Step 2 of 9: phosphoribosyl-ATP diphosphatase (EC 3.6.1.31). Genes: hisE (HMPREF9103_00366, G9ZKW8)
  1-(5-phospho-beta-D-ribosyl)-ATP + H2O = 1-(5-phospho-beta-D-ribosyl)-5'-AMP + diphosphate + H(+) [RHEA:22828]
Step 3 of 9: phosphoribosyl-AMP cyclohydrolase (EC 3.5.4.19); phosphoribosyl-ATP diphosphatase (EC 3.6.1.31). Genes: HMPREF9103_00367 (G9ZKW9)
  1-(5-phospho-beta-D-ribosyl)-5'-AMP + H2O = 1-(5-phospho-beta-D-ribosyl)-5-[(5-phospho-beta-D-ribosylamino)methylideneamino]imidazole-4-carboxamide [RHEA:20049]
  1-(5-phospho-beta-D-ribosyl)-ATP + H2O = 1-(5-phospho-beta-D-ribosyl)-5'-AMP + diphosphate + H(+) [RHEA:22828]
Step 4 of 9: 1-(5-phosphoribosyl)-5-[(5-phosphoribosylamino)methylideneamino]imidazole-4-carboxamide isomerase (EC 5.3.1.16). Genes: HMPREF9103_00369 (G9ZKX1)
  1-(5-phospho-beta-D-ribosyl)-5-[(5-phospho-beta-D-ribosylamino)methylideneamino]imidazole-4-carboxamide = 5-[(5-phospho-1-deoxy-D-ribulos-1-ylimino)methylamino]-1-(5-phospho-beta-D-ribosyl)imidazole-4-carboxamide [RHEA:15469]
Step 5 of 9: imidazole glycerol-phosphate synthase (EC 4.3.2.10). Genes: hisF (HMPREF9103_00368, G9ZKX0)
  5-[(5-phospho-1-deoxy-D-ribulos-1-ylimino)methylamino]-1-(5-phospho-beta-D-ribosyl)imidazole-4-carboxamide + L-glutamine = D-erythro-1-(imidazol-4-yl)glycerol 3-phosphate + 5-amino-1-(5-phospho-beta-D-ribosyl)imidazole-4-carboxamide + L-glutamate + H(+) [RHEA:24793]
Step 5 of 9: imidazole glycerol-phosphate synthase (EC 4.3.2.10); glutaminase (EC 3.5.1.2). Genes: hisH (HMPREF9103_00370, G9ZKX2)
  5-[(5-phospho-1-deoxy-D-ribulos-1-ylimino)methylamino]-1-(5-phospho-beta-D-ribosyl)imidazole-4-carboxamide + L-glutamine = D-erythro-1-(imidazol-4-yl)glycerol 3-phosphate + 5-amino-1-(5-phospho-beta-D-ribosyl)imidazole-4-carboxamide + L-glutamate + H(+) [RHEA:24793]
  L-glutamine + H2O = L-glutamate + NH4(+) [RHEA:15889]
Step 6 of 9: imidazoleglycerol-phosphate dehydratase (EC 4.2.1.19). Genes: hisB (HMPREF9103_00371, G9ZKX3)
  D-erythro-1-(imidazol-4-yl)glycerol 3-phosphate = 3-(imidazol-4-yl)-2-oxopropyl phosphate + H2O [RHEA:11040]
Step 7 of 9: histidinol-phosphate transaminase (EC 2.6.1.9). Genes: hisC (HMPREF9103_00365, G9ZKW7)
  L-histidinol phosphate + 2-oxoglutarate = 3-(imidazol-4-yl)-2-oxopropyl phosphate + L-glutamate [RHEA:23744]
Step 8 of 9: histidinol-phosphatase (EC 3.1.3.15). Genes: HMPREF9103_00375 (G9ZKX7), HMPREF9103_02380 (G9ZRL9)
  L-histidinol phosphate + H2O = L-histidinol + phosphate [RHEA:14465]
Step 9 of 9: histidinol dehydrogenase (EC 1.1.1.23). Genes: hisD (HMPREF9103_01135, G9ZN34)
  L-histidinol + 2 NAD(+) + H2O = L-histidine + 2 NADH + 3 H(+) [RHEA:20641]

Not placed at a step:
Other members. Genes: hisZ (HMPREF9103_00373, G9ZKX5)
